A KEGG organism pathway
Organism: Bacillus mobilis (Prokaryotes > Bacteria > Bacilli > Bacillus)
Genes are placed on KEGG's reference pathway by orthology. The organism may not use every step.

Interactions and regulation (reference wiring, genes placed by orthology)
- Vancomycin is linked to MLA2C4_14440 [vanSB] (relation type not given).
- MLA2C4_14440 [vanSB] activates MLA2C4_14435 [vanRB]/MLA2C4_26205 [vanRB] by phosphorylation.
- MLA2C4_14435 [vanRB]/MLA2C4_26205 [vanRB] induces expression of MLA2C4_10480 [vanY]/MLA2C4_23470 [vanY]/MLA2C4_25235 [vanY].

Genes
- MLA2C4_14440: sensor histidine kinase [K18345; EC 2.7.13.3]
- MLA2C4_14435: DNA-binding response regulator [K18344]
- MLA2C4_26205: DNA-binding response regulator [K18344]
- MLA2C4_01380: D-alanine--D-alanine ligase [K01921; EC 6.3.2.4]
- MLA2C4_13885: D-alanine--D-alanine ligase [K01921; EC 6.3.2.4]
- alr (MLA2C4_01415): alanine racemase [K01775; EC 5.1.1.1]
- alr (MLA2C4_10565): alanine racemase [K01775; EC 5.1.1.1]
- murF (MLA2C4_01385): UDP-N-acetylmuramoyl-tripeptide--D-alanyl-D-alanine ligase [K01929; EC 6.3.2.10]
- MLA2C4_11015: UDP-N-acetylmuramoyl-tripeptide--D-alanyl-D-alanine ligase [K01929; EC 6.3.2.10]
- MLA2C4_20450: phospho-N-acetylmuramoyl-pentapeptide-transferase [K01000; EC 2.7.8.13]
- MLA2C4_19585: undecaprenyldiphospho-muramoylpentapeptide beta-N-acetylglucosaminyltransferase [K02563; EC 2.4.1.227]
- murG (MLA2C4_20435): undecaprenyldiphospho-muramoylpentapeptide beta-N-acetylglucosaminyltransferase [K02563; EC 2.4.1.227]
- MLA2C4_22235: undecaprenyldiphospho-muramoylpentapeptide beta-N-acetylglucosaminyltransferase [K02563; EC 2.4.1.227]
- MLA2C4_10480: D-alanyl-D-alanine carboxypeptidase family protein [K07260; EC 3.4.17.14]
- MLA2C4_23470: D-alanyl-D-alanine carboxypeptidase family protein [K07260; EC 3.4.17.14]
- MLA2C4_25235: D-alanyl-D-alanine carboxypeptidase family protein [K07260; EC 3.4.17.14]

The pathway described above: Vancomycin resistance - Bacillus mobilis
KEGG pathway bmob01502
Class: Human Diseases > Drug resistance: antimicrobial
